A KEGG organism pathway
Organism: Mycobacterium ostraviense (Prokaryotes > Bacteria > Actinomycetota > Mycobacterium)
The steps and any description are KEGG's general ones. This genome's genes are matched to them by orthology.
Only part of this genome's gene assignments is listed here.

Reactions:
GlcNAc-pyrophosphoryldecaprenol + dTDP-L-rhamnose => Rhamnosyl-N-acetyl-glucosaminyl-decaprenyl diphosphate. dTDP-L-rhamnose + GlcNAc-pyrophosphoryldecaprenol <=> dTDP + Rhamnosyl-N-acetyl-glucosaminyl-decaprenyl diphosphate (R12077, EC 2.4.1.289). Catalysed by N-acetylglucosaminyl-diphospho-decaprenol L-rhamnosyltransferase: LTS72_19000.
AGP + Trehalose monomycolate => mAGP. Trehalose monomycolate + AGP <=> alpha,alpha-Trehalose + mAGP (R13278, EC 2.3.1.-). Catalysed by diacylglycerol O-acyltransferase / trehalose O-mycolyltransferase / mycolyltransferase Ag85: LTS72_10335.

Other genes on the map:
LTS72_25865: arabinosyltransferase domain-containing protein [K11385; EC 2.4.2.-]
embB (LTS72_25860): arabinosyltransferase B [K11386; EC 2.4.2.-]
aftC (LTS72_14510): arabinofuranan 3-O-arabinosyltransferase [K16647; EC 2.4.2.47]

The pathway described above: Arabinogalactan biosynthesis - Mycobacterium - Mycobacterium ostraviense
KEGG pathway mot00572
Class: Metabolism > Glycan biosynthesis and metabolism
